Organism: Panicum hallii
Source: MapMan bin assignment (PLAZA 5.0)

Genes assigned to this bin (3):
- Pahal.3G295400
- Pahal.5G013400
- Pahal.6G225600

MapMan bin: Protein modification > phosphorylation > CMGC protein kinase superfamily > CDK protein kinase families > protein kinase (CDKC)
Identifier: 18.4.3.1.3
Parent bin: Protein modification > phosphorylation > CMGC protein kinase superfamily > CDK protein kinase families
